Organism: Methylibium sp. Pch-M
Category: Metabolic
Propagated by homology from PW002028

Summary:
The biosynthesis of thiamin begins with a PRPP being degraded by reacting with a water molecule and an L-glutamine through a amidophosphoribosyl transferase resulting in the release of an L-glutamate, a diphosphate and a 5-phospho-beta-d-ribosylamine(PRA). The latter compound, PRA, is further degrade through a phosphoribosylamine glycine ligase by reacting with a glycine and an ATP. This reaction results in the release of a hydrogen ion, an ADP, a phosphate and a N1-(5-phospho-beta-d-ribosyl)glycinamide(GAR). GAR can be metabolized by two different phosphoribosylglycinamide formyltransferase. GAR reacts with a N10-formyl tetrahydrofolate, in this case 10-formyl-tetrahydrofolate mono-L-glutamate, through a phosphoribosylglycinamide formyltransferase 1 resulting in the release of a hydroge ion, a tetrahydrofolate and a N2-formyl-N1-(5-phospho-Beta-D-ribosyl)glycinamide(FGAR). On the other hand, GAR can react with a formate and an ATP molecule through a phosphoribosylglycinamide formyltransferase 2 resulting in a release of a ADP, a phosphate, a hydrogen ion and a FGAR. The FGAR compound gets degraded by interacting with a water molecule, an L-glutamine and an ATP molecule thorugh a phosphoribosylformylglycinamide synthase resulting in the release of a L-glutamate, a phosphate, an ADP molecule, a hydrogen ion and a 2-(formamido)-N1-(5-phopho-Beta-D-ribosyl)acetamidine (FGAM). This compound is further degraded by reacting with an ATP molecule through a phosphoribosylformylglycinamide cyclo-ligase resulting in the release of a phosphate, an ADP, a hydrogen ion and a 5-amino-1-(5-phospho-beta-d-ribosyl)imidazole (AIR). The AIR molecule is degraded by reacting with a S-adenosyl-L-methionine through a HMP-P synthase resulting in the release of 3 hydrogen ions, a carbon monoxide, a formate molecule, L-methionine, 5'-deoxyadenosine and 4- amino-2-methyl-5-phophomethylpyrimidine (HMP-P). This resulting compound is phosphorylated thorugh a ATP driven phosphohydroxymethylpyrimidine kinase resulting in the release of an ADP and 4-amino-2-methyl-5-diphosphomethylpyrimidine (HMP-PP). The resulting compound interacts with a thiazole tautomer and 2 hydrogen ion through a Thiamine phosphate synthase resulting in the release of a pyrophosphate, a carbon dioxide molecule and Thiamin phosphate. This compound is phosphorylated through an ATP driven thiamin monophosphate kinase resulting in a release of an ADP and a thiamin diphosphate.

Proteins:
Glutamine--fructose-6-phosphate aminotransferase [isomerizing]; Phosphoribosylglycinamide formyltransferase; Uncharacterized protein; Phosphoribosylformylglycinamidine cyclo-ligase; 5-oxoprolinase; Kinase; Thiamine-monophosphate kinase; N5-carboxyaminoimidazole ribonucleotide synthase

Genes in the diagram:
glmS, C1M51_06605, purN, C1M51_01415, C1M51_16255, C1M51_13905, thiD, thiL, purK

Compounds and other labels in the diagram:
10-formyl-tetrahydrofolate mono-L-glutamate; 2-((2R,5Z)-2-Carboxy-4-methylthiazol-5(2H)-ylidene)ethyl phosphate; 2-(Formamido)-N1-(5-phospho-D-ribosyl)acetamidine; 3-Methylcrotonyl-CoA; 4-amino-2-methyl-5-diphosphomethylpyrimidine; 4-amino-2-methyl-5-phosphomethylpyrimidine; 5'-Deoxyadenosine; 5'-Phosphoribosyl-N-formylglycinamide; 5-Aminoimidazole ribonucleotide; 5-Phosphoribosylamine; Adenosine diphosphate; Adenosine triphosphate; Carbon dioxide; Carbon monoxide; D-Glutamine; Formic acid; Glycine; Hydrogen Ion; L-Glutamic acid; L-Glutamine; L-Methionine; Magnesium; N1-(5-phospho-β-D-ribosyl)glycinamide; NADH; NADPH; Phosphate; Phosphoribosyl pyrophosphate; Potassium; Pyrophosphate; S-Adenosylmethionine; tetrahydropteroyl mono-L-glutamate; Thiamine monophosphate; Thiamine pyrophosphate; Water

Pathway: Thiamine Pyrophosphate Biosynthesis (PW493150)